Glycine biosynthesis in Micromonospora zingiberis

Class: Amino-acid biosynthesis. Proteins placed by automatic annotation (unreviewed entries).

Sub-pathway: glycine from L-serine
Step 1 of 1: glycine hydroxymethyltransferase (EC 2.1.2.1). Genes: glyA (E0H26_18050, A0A4R0GHI4), glyA (E0H26_09445, A0A4R0GSQ8)
  (6R)-5,10-methylene-5,6,7,8-tetrahydrofolate + glycine + H2O = (6S)-5,6,7,8-tetrahydrofolate + L-serine [RHEA:15481]
